N-acetylmuramate degradation in Streptomyces corynorhini

Class: Amino-sugar metabolism. Proteins placed by automatic annotation (unreviewed entries).

Member: N-acetylmuramic acid 6-phosphate etherase (EC 4.2.1.126). Genes: murQ (DVH02_08455, A0A370BGT2)
  N-acetyl-D-muramate 6-phosphate + H2O = N-acetyl-D-glucosamine 6-phosphate + (R)-lactate [RHEA:26410]
